3-deoxy-D-manno-octulosonate biosynthesis in Leisingera methylohalidivorans DSM 14336

Class: Carbohydrate biosynthesis. Proteins placed by automatic annotation (unreviewed entries).

Sub-pathway: 3-deoxy-D-manno-octulosonate from D-ribulose 5-phosphate
Step 2 of 3: 3-deoxy-8-phosphooctulonate synthase (EC 2.5.1.55). Genes: kdsA (METH_05205, V9VS95)
  D-arabinose 5-phosphate + phosphoenolpyruvate + H2O = 3-deoxy-alpha-D-manno-2-octulosonate-8-phosphate + phosphate [RHEA:14053]
